Pathway: Fluorobenzoate degradation - Streptomyces seoulensis
KEGG pathway sseo00364
Organism: Streptomyces seoulensis (Prokaryotes > Bacteria > Actinomycetota > Streptomyces)
Derived from the reference map by orthology, which does not show that the pathway is active here.
Class: Metabolism > Xenobiotics biodegradation and metabolism

[Reactions]
5-Fluoromuconolactone => 2-Maleylacetate. 5-Fluoromuconolactone + H2O <=> 2-Maleylacetate + Hydrofluoric acid (R08120, EC 3.1.1.45). Catalysed by carboxymethylenebutenolidase: D0Z67_00440.
4-Fluoromuconolactone => 2-Maleylacetate. 4-Fluoromuconolactone + H2O <=> 2-Maleylacetate + Hydrofluoric acid (R08121, EC 3.1.1.45). Catalysed by carboxymethylenebutenolidase: D0Z67_00440.
